One subsystem of 144184.3 (emmamglass/ProbioticsAndWomensHealth), a genome-scale metabolic model of Corynebacterium afermentans subsp. lipophilum: 3 reactions and 3 genes.
The model file names no subsystems; reactions are grouped by the subsystem or pathway that their identifiers have in BiGG, VMH, KEGG or MetaCyc, so a group may be only a fragment of its pathway.
Gene identifiers with a prefix, such as rbd:ALSL_2223, appear to be sequence matches in KEGG and can belong to other species.

- kdo2-lipid iva + Dodecanoyl-ACP <-> Lauroyl-KDO2-lipid IV(A) + ACP in the cytosol. LAUROYLACYLTRAN-RXN (EC 2.3.1.-, 2.3.1.241), encoded by rbd:ALSL_2223.
- UDP-2,3-bis(3-hydroxytetradecanoyl)glucosamine + Lipid X <-> Lipid A disaccharide + UDP in the cytosol. Udp-2,3-Bis(3-Hydroxytetradecanoyl)Glucosamine:2,3-Bis-(3-Hydroxytetradecanoyl)-Alpha-D-Glucosaminyl-1-Phosphate 2,3-Bis(3-Hydroxytetradecanoyl)-Glucosaminyltransferase (EC 2.4.1.182), encoded by bacc:BRDCF_p905.
- Lipid A disaccharide + ATP <-> Lipid IV(A) + ADP + H+ in the cytosol. Lipid-A 4'-Kinase (EC 2.7.1.130), encoded by vei:Veis_4893.

Genes: rbd:ALSL_2223, vei:Veis_4893, bacc:BRDCF_p905

Subsystem: Lipopolysaccharide biosynthesis